Organism: Aquilegia oxysepala
Source: MapMan bin assignment (PLAZA 5.0)

Genes assigned to this bin (1):
- Aqoxy3G00052

MapMan bin: Photosynthesis > photophosphorylation > chlororespiration > NADH dehydrogenase-like (NDH) complex > subcomplex A > component NdhL
Identifier: 1.1.8.1.2.5
Parent bin: Photosynthesis > photophosphorylation > chlororespiration > NADH dehydrogenase-like (NDH) complex > subcomplex A
